Organism: Cognatilysobacter lacus. Proteins placed by automatic annotation (unreviewed entries).

Sub-pathway: 2-amino-4-hydroxy-6-hydroxymethyl-7,8-dihydropteridine diphosphate from 7,8-dihydroneopterin triphosphate
Step 3 of 4: dihydroneopterin aldolase (EC 4.1.2.25); 7,8-dihydroneopterin epimerase (EC 5.1.99.8). Genes: folB (FW784_01800, A0A5D8Z9G1)
  7,8-dihydroneopterin = 6-hydroxymethyl-7,8-dihydropterin + glycolaldehyde [RHEA:10540]
  7,8-dihydroneopterin = 7,8-dihydromonapterin [RHEA:45328]

Sub-pathway: 7,8-dihydrofolate from 2-amino-4-hydroxy-6-hydroxymethyl-7,8-dihydropteridine diphosphate and 4-aminobenzoate
Step 1 of 2: dihydropteroate synthase (EC 2.5.1.15). Genes: folP (FW784_02030, A0A5D8Z9T5)
  (7,8-dihydropterin-6-yl)methyl diphosphate + 4-aminobenzoate = 7,8-dihydropteroate + diphosphate [RHEA:19949]
Step 2 of 2: tetrahydrofolate synthase (EC 6.3.2.17); dihydrofolate synthase (EC 6.3.2.12). Genes: FW784_03815 (A0A5D8Z8F7)
  (6S)-5,6,7,8-tetrahydrofolyl-(gamma-L-Glu)(n) + L-glutamate + ATP = (6S)-5,6,7,8-tetrahydrofolyl-(gamma-L-Glu)(n+1) + ADP + phosphate + H(+) [RHEA:10580]
  7,8-dihydropteroate + L-glutamate + ATP = 7,8-dihydrofolate + ADP + phosphate + H(+) [RHEA:23584]
  (6R)-5,10-methylenetetrahydrofolyl-(gamma-L-Glu)(n) + L-glutamate + ATP = (6R)-5,10-methylenetetrahydrofolyl-(gamma-L-Glu)(n+1) + ADP + phosphate + H(+) [RHEA:51912]
  10-formyltetrahydrofolyl-(gamma-L-Glu)(n) + L-glutamate + ATP = 10-formyltetrahydrofolyl-(gamma-L-Glu)(n+1) + ADP + phosphate + H(+) [RHEA:51904]

Sub-pathway: 5,6,7,8-tetrahydrofolate from 7,8-dihydrofolate
Step 1 of 1: dihydrofolate reductase (EC 1.5.1.3). Genes: FW784_05830 (A0A5D8Z5N3)
  (6S)-5,6,7,8-tetrahydrofolate + NADP(+) = 7,8-dihydrofolate + NADPH + H(+) [RHEA:15009]

Not placed at a step:
Other members. Genes: folK (FW784_04735, A0A5D8Z707), folK (FW784_01805, A0A5D8ZBE6)

Pathway: tetrahydrofolate biosynthesis (cofactor biosynthesis) in Cognatilysobacter lacus.
